A KEGG organism pathway
Organism: Tachyglossus aculeatus (Australian echidna) (Eukaryotes > Animals > Mammals > Monotremata)
The steps and any description are KEGG's general ones. This genome's genes are matched to them by orthology.
Only part of this genome's gene assignments is listed here.

[Interactions and regulation (reference wiring, genes placed by orthology)]
- L-Noradrenaline activates ADRB1/ADRB2 and ADRA1A/ADRA1B/ADRA1D.
- ADRA1A/ADRA1B/ADRA1D activates GNAQ.
- GNAQ activates PLCB2 group (PLCB2, PLCB1, PLCB4, PLCB3).
- PLCB2 group activates Diacylglycerol and D-myo-Inositol 1,4,5-trisphosphate.
- Diacylglycerol activates PRKCA/PRKCB/PRKCG.
- D-myo-Inositol 1,4,5-trisphosphate activates ITPR1/ITPR2/ITPR3.
- ADCY1 group (ADCY1, ADCY2, ADCY3, ADCY4, ADCY5, ADCY6, ADCY7, ADCY8, ADCY9) activates 3',5'-Cyclic AMP.
- 3',5'-Cyclic AMP activates PRKACB/PRKACA.
- PRKACB/PRKACA acts indirectly on VAMP2/119928919 [VAMP2].
- Acetylcholine activates CHRM3.
- CHRM3 activates GNAQ.
- Calcium cation activates CALM1 group (CALM1, CALM2, CALM3, CALML4, 119920928 [CALM], 119921013 [CALM]).
- Calcium cation acts indirectly on KCNN4, KCNMA1, BEST2 and AQP5.
- CALM1 group activates NOS1.
- NOS1 activates Nitric oxide.
- Nitric oxide activates GUCY1A1 group (GUCY1A1, GUCY1A2, GUCY1B1, 119941412 [GUCY1B]).
- GUCY1A1 group activates 3',5'-Cyclic GMP.
- 3',5'-Cyclic GMP activates PRKG1/PRKG2.
- PRKG1/PRKG2 activates 119927012 [CD38].
- 119927012 [CD38] activates Cyclic ADP-ribose.
- Cyclic ADP-ribose activates RYR3.
- AQP5 changes state to AQP5.

[Genes]
- 119926616: alpha-amylase [K01176; EC 3.2.1.1]
- 119927012: ADP-ribosyl cyclase 1 [K01242; EC 3.2.2.6, 2.4.99.20]
- ATP1A1 (119938023): sodium/potassium-transporting ATPase subunit alpha [K01539; EC 7.2.2.13]
- ATP1A3 (119946036): sodium/potassium-transporting ATPase subunit alpha [K01539; EC 7.2.2.13]
- 119947389: sodium/potassium-transporting ATPase subunit alpha [K01539; EC 7.2.2.13]
- 119947390: sodium/potassium-transporting ATPase subunit alpha [K01539; EC 7.2.2.13]
- ATP1B3 (119925146): sodium/potassium-transporting ATPase subunit beta [K01540]
- ATP1B4 (119930056): sodium/potassium-transporting ATPase subunit beta [K01540]
- ATP1B1 (119937940): sodium/potassium-transporting ATPase subunit beta [K01540]
- 119920928: calmodulin [K02183]
- 119921013: calmodulin [K02183]
- CALM1 (119927533): calmodulin [K02183]
- CALM2 (119932203): calmodulin [K02183]
- CALM3 (119945714): calmodulin [K02183]
- CALML4 (119945936): calmodulin [K02183]
- PRKCA (119937530): classical protein kinase C alpha type [K02677; EC 2.7.11.13]
- CHRM3 (119940944): muscarinic acetylcholine receptor M3 [K04131]
- ADRA1A (119928388): adrenergic receptor alpha-1A [K04135]
- ADRA1B (119919936): adrenergic receptor alpha-1B [K04136]
- ADRA1D (119933218): adrenergic receptor alpha-1D [K04137]
- ADRB1 (119938708): adrenergic receptor beta-1 [K04141]
- ADRB2 (119949656): adrenergic receptor beta-2 [K04142]
- PRKACB (119927388): protein kinase A [K04345; EC 2.7.11.11]
- PRKACA (119950232): protein kinase A [K04345; EC 2.7.11.11]
- GNAQ (119947837): guanine nucleotide-binding protein G(q) subunit alpha [K04634]
- KCNMA1 (119925466): potassium large conductance calcium-activated channel subfamily M alpha member 1 [K04936]
- KCNN4 (119945792): potassium intermediate/small conductance calcium-activated channel subfamily N member 4 [K04945]
- ITPR1 (119950461): inositol 1,4,5-triphosphate receptor type 1 [K04958]
- ITPR2 (119940443): inositol 1,4,5-triphosphate receptor type 2 [K04959]
- ITPR3 (119930914): inositol 1,4,5-triphosphate receptor type 3 [K04960]
- RYR3 (119921043): ryanodine receptor 3 [K04963]
- 119926556: transient receptor potential cation channel subfamily V member 5-like [K04975]
- SLC9A1 (119938536): solute carrier family 9 (sodium/hydrogen exchanger), member 1 [K05742]
- ATP2B2 (119919717): P-type Ca2+ transporter type 2B [K05850; EC 7.2.2.10]
- 119928895: P-type Ca2+ transporter type 2B [K05850; EC 7.2.2.10]
- ATP2B3 (119929490): P-type Ca2+ transporter type 2B [K05850; EC 7.2.2.10]
- ATP2B4 (119930391): P-type Ca2+ transporter type 2B [K05850; EC 7.2.2.10]
- ATP2B1 (119936532): P-type Ca2+ transporter type 2B [K05850; EC 7.2.2.10]
- PLCB2 (119920804): phosphatidylinositol phospholipase C, beta [K05858; EC 3.1.4.11]
- PLCB1 (119932112): phosphatidylinositol phospholipase C, beta [K05858; EC 3.1.4.11]
- PLCB4 (119932274): phosphatidylinositol phospholipase C, beta [K05858; EC 3.1.4.11]
- PLCB3 (119943647): phosphatidylinositol phospholipase C, beta [K05858; EC 3.1.4.11]
- PRKG1 (119925754): cGMP-dependent protein kinase 1 [K07376; EC 2.7.11.12]
- ADCY1 (119940015): adenylate cyclase 1 [K08041; EC 4.6.1.1]
- ADCY2 (119948923): adenylate cyclase 2 [K08042; EC 4.6.1.1]
- ADCY3 (119949275): adenylate cyclase 3 [K08043; EC 4.6.1.1]
- ADCY4 (119920895): adenylate cyclase 4 [K08044; EC 4.6.1.1]
- ADCY5 (119932261): adenylate cyclase 5 [K08045; EC 4.6.1.1]
- ADCY6 (119933229): adenylate cyclase 6 [K08046; EC 4.6.1.1]
- ADCY7 (119934308): adenylate cyclase 7 [K08047; EC 4.6.1.1]
- ADCY8 (119940268): adenylate cyclase 8 [K08048; EC 4.6.1.1]
- ADCY9 (119942302): adenylate cyclase 9 [K08049; EC 4.6.1.1]
- AQP5 (119933478): aquaporin-5 [K09867]
- SLC12A2 (119922934): solute carrier family 12 (sodium/potassium/chloride transporter), member 2 [K10951]
- GUCY1A1 (119935675): guanylate cyclase soluble subunit alpha [K12318; EC 4.6.1.2]
- GUCY1A2 (119941298): guanylate cyclase soluble subunit alpha [K12318; EC 4.6.1.2]
- GUCY1B1 (119935629): guanylate cyclase soluble subunit beta [K12319; EC 4.6.1.2]
- 119941412: guanylate cyclase soluble subunit beta [K12319; EC 4.6.1.2]
- LPO (119939310): lactoperoxidase [K12550; EC 1.11.1.7]
- NOS1 (119942806): nitric-oxide synthase, brain [K13240; EC 1.14.13.39]
- 119928919: vesicle-associated membrane protein 2 [K13504]
- VAMP2 (119947312): vesicle-associated membrane protein 2 [K13504]
- SLC4A2 (119936094): solute carrier family 4 (anion exchanger), member 2 [K13855]
- BEST2 (119949524): bestrophin-2 [K13879]
- 119932497: cystatin-C [K13899]
- DMBT1 (119938695): deleted in malignant brain tumors 1 protein [K13912]
- 119933627: lysozyme C I-like [K13915; EC 3.2.1.17]
- 119936073: cathelicidin antimicrobial peptide-like [K13916]
- 119936128: cathelicidin-6-like [K13916]
- PRKG2 (119939553): cGMP-dependent protein kinase 2 [K19477; EC 2.7.11.12]
- PRKCB (119941816): classical protein kinase C beta type [K19662; EC 2.7.11.13]
- PRKCG (119933556): classical protein kinase C gamma type [K19663; EC 2.7.11.13]

Name of this pathway: Salivary secretion - Tachyglossus aculeatus (Australian echidna)
KEGG pathway tacu04970
Class: Organismal Systems > Digestive system
